Fructose and mannose metabolism in Niveispirillum irakense DSM 11586
Subsystem of EMBL GEMs Niveispirillum irakense DSM 11586, a genome-scale metabolic model of Niveispirillum irakense DSM 11586. It holds 3 reactions and 1 gene.
The model file names no subsystems; reactions are grouped by the subsystem or pathway that their identifiers have in BiGG, VMH, KEGG or MetaCyc, so a group may be only a fragment of its pathway.

- D-Fructose 1-phosphate <=> Dihydroxyacetone phosphate + D-Glyceraldehyde in the cytosol. D Fructose 1 phosphate D glyceraldehyde 3 phosphate lyase (EC 4.1.2.13), no gene assigned.
- GTP + H+ + D-Mannose 1-phosphate => GDP-D-mannose + Diphosphate in the cytosol. Mannose 1 phosphate guanylyltransferase (EC 2.7.7.13), encoded by WP_029011607.1.
- NAD+ + D-Sorbitol => D-Fructose + H+ + NADH in the cytosol. D sorbitol dehydrogenase  D fructose producing (EC 1.1.1.15), no gene assigned.